IMP biosynthesis via salvage pathway in Corynebacterium uterequi

Class: Purine metabolism. Proteins placed by automatic annotation (unreviewed entries).

Sub-pathway: IMP from hypoxanthine
Step 1 of 1: hypoxanthine phosphoribosyltransferase (EC 2.4.2.8). Genes: hpt (CUTER_09555, A0A0G3HEZ8)
  IMP + diphosphate = hypoxanthine + 5-phospho-alpha-D-ribose 1-diphosphate [RHEA:17973]
  GMP + diphosphate = guanine + 5-phospho-alpha-D-ribose 1-diphosphate [RHEA:25424]
